A KEGG organism pathway
Organism: Pelecanus crispus (Dalmatian pelican) (Eukaryotes > Animals > Birds > other Neoaves)
Genes are placed on KEGG's reference pathway by orthology. The organism may not use every step.

Reactions
* OPC8-CoA => trans-2-Enoyl-OPC8-CoA. OPC8-CoA + FAD <=> trans-2-Enoyl-OPC8-CoA + FADH2 (R07888, EC 1.3.3.6). Catalysed by acyl-CoA oxidase: ACOX1 (104024790), ACOX3 (104034635).
* 3-Oxo-OPC8-CoA => OPC6-CoA. OPC6-CoA + Acetyl-CoA <=> CoA + 3-Oxo-OPC8-CoA (R07891, EC 2.3.1.16). Catalysed by acetyl-CoA acyltransferase 1: ACAA1 (104033723).
* OPC6-CoA => trans-2-Enoyl-OPC6-CoA. OPC6-CoA + FAD <=> trans-2-Enoyl-OPC6-CoA + FADH2 (R07892, EC 1.3.3.6). Catalysed by acyl-CoA oxidase: ACOX1, ACOX3.
* 3-Oxo-OPC6-CoA => OPC4-CoA. OPC4-CoA + Acetyl-CoA <=> CoA + 3-Oxo-OPC6-CoA (R07895, EC 2.3.1.16). Catalysed by acetyl-CoA acyltransferase 1: ACAA1.
* OPC4-CoA => trans-2-Enoyl-OPC4-CoA. OPC4-CoA + FAD <=> trans-2-Enoyl-OPC4-CoA + FADH2 (R07896, EC 1.3.3.6). Catalysed by acyl-CoA oxidase: ACOX1, ACOX3.
* 3-Oxo-OPC4-CoA => (+)-7-Isojasmonic acid CoA. (+)-7-Isojasmonic acid CoA + Acetyl-CoA <=> CoA + 3-Oxo-OPC4-CoA (R07899, EC 2.3.1.16). Catalysed by acetyl-CoA acyltransferase 1: ACAA1.
* (9Z,12Z,15Z)-Octadecatrienoic acid => Stearidonic acid. (9Z,12Z,15Z)-Octadecatrienoic acid + Reduced acceptor + Oxygen <=> Stearidonic acid + Acceptor + 2 H2O (R07861, EC 1.14.19.-). Catalysed by acyl-CoA 6-desaturase (Delta-6 desaturase): FADS2 (104029808).
* Phosphatidylcholine => (9Z,12Z,15Z)-Octadecatrienoic acid. Phosphatidylcholine + H2O <=> 1-Acyl-sn-glycero-3-phosphocholine + (9Z,12Z,15Z)-Octadecatrienoic acid (R07859, EC 3.1.1.4). Catalysed by secretory phospholipase A2: PLA2G12A (104024040), PLA2G1B (104025811), 104026404, PLA2G10 (104026511), 104026722, PLA2G12B (104036621); cytosolic phospholipase A2: 104029347, 104029348, 104029349, 104032096, 104035955, 104038944, PLA2G4F (104038945); calcium-independent phospholipase A2: PLA2G6 (104038392).

This pathway is alpha-Linolenic acid metabolism - Pelecanus crispus (Dalmatian pelican).
KEGG pathway pcri00592
Class: Metabolism > Lipid metabolism
